Organism: Vigna angularis
Source: PlantRegMap
Method: promoter scan with the factor's binding motif, no further support

Genes with the motif in their promoter (1697):
Vang0002ss00010, Vang0002ss00040, Vang0002ss00270, Vang0002ss00330, Vang0002ss00340, Vang0002ss00520, Vang0002ss00630, Vang0002ss00710, Vang0002ss00890, Vang0002ss00920, Vang0002ss01090, Vang0002ss01140, Vang0002ss01150, Vang0002ss01280, Vang0002ss01370, Vang0002ss01580, Vang0002ss01590, Vang0002ss02020, Vang0002ss02030, Vang0002ss02050, Vang0004ss00260, Vang0004ss00580, Vang0004ss00930, Vang0005s00640, Vang0005s00770,
Vang0005s00790, Vang0005s00930, Vang0005s01200, Vang0010ss00140, Vang0010ss00190, Vang0010ss00210, Vang0010ss00400, Vang0010ss00420, Vang0010ss00750, Vang0010ss01260, Vang0010ss01270, Vang0010ss01320, Vang0010ss01380, Vang0010ss01490, Vang0010ss02020, Vang0010ss02360, Vang0010ss02600, Vang0010ss02770, Vang0010ss02800, Vang0010ss03230, Vang0010ss03250, Vang0010ss03260, Vang0011ss00070, Vang0013ss00170, Vang0013ss00330,
Vang0013ss00590, Vang0013ss00720, Vang0013ss00830, Vang0013ss00840, Vang0013ss00900, Vang0013ss01200, Vang0016ss00070, Vang0016ss00410, Vang0017s00010, Vang0017s00180, Vang0017s00520, Vang0017s00540, Vang0017s00690, Vang0017s00980, Vang0017s01050, Vang0017s01070, Vang0017s01150, Vang0021ss00160, Vang0021ss00170, Vang0021ss00180, Vang0021ss00220, Vang0021ss00670, Vang0021ss00740, Vang0021ss00760, Vang0021ss00920,
Vang0021ss00950, Vang0021ss01040, Vang0021ss01580, Vang0021ss01660, Vang0021ss01730, Vang0021ss01750, Vang0021ss01880, Vang0021ss01930, Vang0021ss02060, Vang0021ss02350, Vang0021ss02550, Vang0021ss02650, Vang0021ss02710, Vang0022ss00090, Vang0022ss00340, Vang0022ss00470, Vang0022ss00520, Vang0022ss00630, Vang0022ss00640, Vang0022ss00820, Vang0022ss00900, Vang0022ss00960, Vang0022ss01220, Vang0022ss01680, Vang0022ss01850,
Vang0022ss02010, Vang0022ss02040, Vang0022ss02050, Vang0022ss02090, Vang0022ss02520, Vang0022ss02640, Vang0022ss02720, Vang0022ss02860, Vang0022ss03030, Vang0022ss03180, Vang0022ss03230, Vang0022ss03280, Vang0022ss03360, Vang0022ss03670, Vang0022ss03720, Vang0022ss03860, Vang0022ss03910, Vang0022ss03940, Vang0022ss04150, Vang0022ss04410, Vang0022ss04510, Vang0022ss04640, Vang0022ss04780, Vang0022ss04880, Vang0026ss00030,
Vang0026ss00100, Vang0026ss00150, Vang0026ss00290, Vang0026ss00610, Vang0027ss00080, Vang0027ss00150, Vang0027ss00160, Vang0027ss00590, Vang0029ss00060, Vang0029ss00220, Vang0029ss00240, Vang0029ss00280, Vang0029ss00310, Vang0029ss00580, Vang0029ss00630, Vang0029ss00830, Vang0030ss00070, Vang0030ss00080, Vang0032ss00040, Vang0032ss00150, Vang0032ss00530, Vang0032ss00740, Vang0032ss00820, Vang0032ss01160, Vang0032ss01560,
Vang0032ss01570, Vang0032ss01710, Vang0032ss01720, Vang0032ss01970, Vang0032ss02020, Vang0032ss02030, Vang0032ss02060, Vang0032ss02240, Vang0032ss02450, Vang0032ss02500, Vang0033ss00080, Vang0033ss00160, Vang0033ss00460, Vang0033ss00640, Vang0033ss00740, Vang0033ss00940, Vang0033ss01050, Vang0033ss01200, Vang0033ss01520, Vang0033ss01690, Vang0038s00080, Vang0038s00100, Vang0038s00150, Vang0038s00270, Vang0038s00360,
Vang0039ss00070, Vang0039ss00340, Vang0039ss00360, Vang0039ss00440, Vang0039ss00670, Vang0039ss00970, Vang0039ss01110, Vang0039ss01140, Vang0039ss01500, Vang0039ss01510, Vang0039ss01530, Vang0039ss01560, Vang0039ss01610, Vang0039ss01810, Vang0039ss01820, Vang0039ss01850, Vang0041s00060, Vang0041s00130, Vang0041s00160, Vang0041s00410, Vang0041s00450, Vang0041ss00020, Vang0041ss00050, Vang0041ss00110, Vang0041ss00170,
Vang0041ss00440, Vang0041ss00510, Vang0041ss00570, Vang0041ss00680, Vang0041ss00760, Vang0045ss00180, Vang0045ss00260, Vang0045ss00870, Vang0045ss01050, Vang0045ss01140, Vang0045ss01210, Vang0045ss01510, Vang0045ss01740, Vang0051s00340, Vang0052ss00140, Vang0052ss00290, Vang0052ss00340, Vang0052ss00360, Vang0053ss00090, Vang0053ss00160, Vang0057s00130, Vang0057s00410, Vang0057s00450, Vang0057s00520, Vang0057ss00040,
Vang0057ss00080, Vang0057ss00170, Vang0057ss00190, Vang0057ss00280, Vang0057ss00410, Vang0057ss00870, Vang0057ss00960, Vang0057ss01120, Vang0057ss01190, Vang0057ss01430, Vang0057ss01450, Vang0057ss01500, Vang0057ss01550, Vang0057ss01920, Vang0058ss00080, Vang0058ss00160, Vang0058ss00220, Vang0058ss00240, Vang0058ss00600, Vang0062ss00110, Vang0062ss00200, Vang0062ss00230, Vang0062ss00260, Vang0062ss00290, Vang0062ss00300,
Vang0062ss00450, Vang0062ss00670, Vang0062ss00700, Vang0062ss00750, Vang0063ss00010, Vang0063ss00110, Vang0063ss00150, Vang0063ss00330, Vang0063ss00390, Vang0063ss00520, Vang0063ss00700, Vang0063ss00840, Vang0064ss00360, Vang0064ss00640, Vang0065s00260, Vang0065s00380, Vang0065s00560, Vang0065ss00170, Vang0065ss00320, Vang0069ss00220, Vang0069ss00430, Vang0069ss00750, Vang0069ss00790, Vang0069ss01360, Vang0069ss01610,
Vang0069ss01900, Vang0069ss01980, Vang0070s00060, Vang0070s00180, Vang0070s00410, Vang0071ss00210, Vang0071ss00510, Vang0071ss00550, Vang0071ss01030, Vang0071ss01040, Vang0071ss01110, Vang0076s00010, Vang0076s00320, Vang0076s00390, Vang0076s00430, Vang0076s00440, Vang0076s00520, Vang0076s00570, Vang0082s00030, Vang0082s00090, Vang0082s00100, Vang0082s00120, Vang0082s00310, Vang0082s00350, Vang0084s00220,
Vang0084s00330, Vang0087s00310, Vang0090s00070, Vang0090s00280, Vang0103s00350, Vang0103s00360, Vang0103s00370, Vang0103s00410, Vang0109s00080, Vang0109s00550, Vang0109s00560, Vang0109s00590, Vang0110s00380, Vang0112s00260, Vang0112s00350, Vang0112s00430, Vang0112s00440, Vang0114s00200, Vang0114s00220, Vang0114s00360, Vang0114s00370, Vang0114s00450, Vang0114s00460, Vang0121s00580, Vang0121s00660,
Vang0121s00720, Vang0121s00760, Vang0126s00250, Vang0126s00350, Vang0134s00050, Vang0134s00140, Vang0134s00290, Vang0134s00340, Vang0134s00390, Vang0134s00430, Vang0134s00600, Vang0137s00220, Vang0143s00060, Vang0143s00080, Vang0143s00240, Vang0143s00290, Vang0145s00160, Vang0145s00210, Vang0145s00260, Vang0145s00660, Vang0148s00130, Vang0148s00250, Vang0148s00270, Vang0149s00030, Vang0149s00230,
Vang0149s00330, Vang0155s00050, Vang0155s00140, Vang0156s00310, Vang0156s00590, Vang0159s00510, Vang0162s00040, Vang0162s00050, Vang0162s00090, Vang0164s00180, Vang0171s00060, Vang0171s00090, Vang0171s00130, Vang0171s00140, Vang0171s00200, Vang0171s00260, Vang0172s00090, Vang0172s00450, Vang0172s00670, Vang0173s00240, Vang0174s00440, Vang0176s00220, Vang0176s00290, Vang0176s00340, Vang0179s00130,
Vang0179s00140, Vang0182s00010, Vang0182s00100, Vang0182s00290, Vang0182s00530, Vang0183s00090, Vang0184s00270, Vang0189s00130, Vang0189s00180, Vang0189s00240, Vang0189s00260, Vang0190s00200, Vang0191s00230, Vang0196s00070, Vang0196s00200, Vang0197s00080, Vang0197s00130, Vang0197s00140, Vang0197s00200, Vang01g00010, Vang01g00130, Vang01g00280, Vang01g00300, Vang01g00370, Vang01g00410,
Vang01g00430, Vang01g00850, Vang01g00860, Vang01g00880, Vang01g01750, Vang01g01840, Vang01g01910, Vang01g02070, Vang01g02470, Vang01g02660, Vang01g02760, Vang01g03060, Vang01g03220, Vang01g03270, Vang01g03410, Vang01g03440, Vang01g03560, Vang01g03940, Vang01g04200, Vang01g04380, Vang01g04600, Vang01g04690, Vang01g04730, Vang01g04850, Vang01g04860,
Vang01g04890, Vang01g04980, Vang01g05020, Vang01g05080, Vang01g05200, Vang01g05370, Vang01g05500, Vang01g05550, Vang01g05700, Vang01g05770, Vang01g05840, Vang01g06080, Vang01g06200, Vang01g06510, Vang01g06550, Vang01g06650, Vang01g06950, Vang01g07080, Vang01g07110, Vang01g07450, Vang01g07530, Vang01g07540, Vang01g07580, Vang01g07640, Vang01g07660,
Vang01g07900, Vang01g07950, Vang01g08160, Vang01g08310, Vang01g08650, Vang01g08710, Vang01g09280, Vang01g09320, Vang01g09450, Vang01g10150, Vang01g10360, Vang01g10370, Vang01g10480, Vang01g10500, Vang01g10710, Vang01g10810, Vang01g10830, Vang01g10880, Vang01g10980, Vang01g11290, Vang01g11470, Vang01g11550, Vang01g11570, Vang01g11580, Vang01g11850,
Vang01g12030, Vang01g12480, Vang01g12670, Vang01g12790, Vang01g12820, Vang01g12890, Vang01g13080, Vang01g13110, Vang01g13170, Vang01g13410, Vang01g13640, Vang01g13810, Vang01g14080, Vang01g14370, Vang01g14580, Vang01g14630, Vang01g14650, Vang01g14810, Vang01g15030, Vang01g15060, Vang01g15160, Vang01g15240, Vang01g15250, Vang01g15360, Vang01g15670,
Vang01g16000, Vang01g16370, Vang01g16430, Vang01g16680, Vang01g16700, Vang01g16750, Vang01g16850, Vang01g17500, Vang01g17550, Vang01g17680, Vang01g17980, Vang01g18050, Vang01g18180, Vang01g18270, Vang01g18380, Vang01g18450, Vang01g18510, Vang01g18620, Vang01g18670, Vang01g18680, Vang01g18690, Vang01g18710, Vang0200s00030, Vang0200s00060, Vang0200s00180,
Vang0200s00200, Vang0203s00080, Vang0203s00100, Vang0203s00130, Vang0203s00210, Vang0204s00150, Vang0205s00200, Vang0206s00060, Vang0206s00090, Vang0206s00150, Vang0206s00170, Vang0214s00140, Vang0216s00080, Vang0216s00090, Vang0216s00260, Vang0216s00290, Vang0216s00400, Vang0221s00190, Vang0221s00200, Vang0221s00230, Vang0228s00050, Vang0228s00260, Vang0229s00050, Vang0229s00170, Vang0229s00360,
Vang0229s00380, Vang0236s00150, Vang0236s00170, Vang0236s00180, Vang0236s00350, Vang0236s00410, Vang0238s00030, Vang0238s00250, Vang0248s00200, Vang0250s00070, Vang0250s00090, Vang0250s00180, Vang0250s00200, Vang0254s00240, Vang0255s00080, Vang0259s00110, Vang0259s00150, Vang0260s00100, Vang0260s00270, Vang0260s00290, Vang0262s00110, Vang0262s00180, Vang0263s00020, Vang0263s00060, Vang0263s00070,
Vang0268s00210, Vang0272s00020, Vang0273s00200, Vang0276s00280, Vang0279s00030, Vang0279s00060, Vang0279s00070, Vang0286s00160, Vang0293s00160, Vang0295s00030, Vang0295s00230, Vang02g00440, Vang02g00490, Vang02g00610, Vang02g00690, Vang02g00990, Vang02g01080, Vang02g01210, Vang02g01220, Vang02g01340, Vang02g01420, Vang02g01520, Vang02g01890, Vang02g02280, Vang02g02630,
Vang02g02750, Vang02g02940, Vang02g03180, Vang02g03620, Vang02g03730, Vang02g03830, Vang02g03840, Vang02g03890, Vang02g03930, Vang02g04460, Vang02g04500, Vang02g04550, Vang02g04570, Vang02g04660, Vang02g04720, Vang02g05130, Vang02g05280, Vang02g05770, Vang02g05830, Vang02g06020, Vang02g06080, Vang02g06150, Vang02g06300, Vang02g06580, Vang02g06640,
Vang02g06870, Vang02g06920, Vang02g07010, Vang02g07070, Vang02g07150, Vang02g07230, Vang02g07310, Vang02g07570, Vang02g07730, Vang02g07740, Vang02g08080, Vang02g08120, Vang02g08350, Vang02g08430, Vang02g08740, Vang02g08810, Vang02g09030, Vang02g09040, Vang02g09140, Vang02g09600, Vang02g09940, Vang02g10050, Vang02g10260, Vang02g10270, Vang02g10660,
Vang02g10940, Vang02g11090, Vang02g11100, Vang02g11170, Vang02g11300, Vang02g11320, Vang02g11550, Vang02g11740, Vang02g11980, Vang02g12000, Vang02g12130, Vang02g13450, Vang02g13640, Vang02g13810, Vang02g14060, Vang02g14640, Vang02g14720, Vang02g14740, Vang02g14760, Vang02g15070, Vang02g15120, Vang02g15150, Vang02g15240, Vang02g15280, Vang02g15410,
Vang02g15470, Vang02g15530, Vang02g15540, Vang02g15770, Vang02g15800, Vang0300s00080, Vang0300s00090, Vang0300s00100, Vang0300s00110, Vang0300s00210, Vang0300s00270, Vang0304s00210, Vang0304s00230, Vang0304s00250, Vang0306s00010, Vang0308s00150, Vang0308s00190, Vang0308s00270, Vang0309s00160, Vang0309s00190, Vang0312s00050, Vang0312s00080, Vang0313s00170, Vang0318s00030, Vang0318s00050,
Vang0318s00070, Vang0318s00130, Vang0319s00150, Vang0322s00060, Vang0323s00150, Vang0326s00060, Vang0326s00090, Vang0330s00080, Vang0333s00060, Vang0333s00170, Vang0335s00090, Vang0337s00020, Vang0337s00220, Vang0337s00240, Vang0340s00130, Vang0345s00050, Vang0347s00030, Vang0351s00070, Vang0351s00170, Vang0352s00100, Vang0357s00020, Vang0361s00100, Vang0361s00210, Vang0363s00050, Vang0363s00120,
Vang0364s00200, Vang0374s00030, Vang0374s00130, Vang0374s00230, Vang0376s00010, Vang0380s00070, Vang0380s00170, Vang0387s00090, Vang0387s00130, Vang0387s00290, Vang0387s00340, Vang0395s00080, Vang0395s00110, Vang03g00250, Vang03g00350, Vang03g00520, Vang03g00580, Vang03g00720, Vang03g00740, Vang03g00850, Vang03g01320, Vang03g01350, Vang03g01570, Vang03g01880, Vang03g02360,
Vang03g02440, Vang03g02680, Vang03g02850, Vang03g03180, Vang03g03190, Vang03g03620, Vang03g04020, Vang03g04450, Vang03g04470, Vang03g04650, Vang03g04740, Vang03g05210, Vang03g05230, Vang03g06010, Vang03g06180, Vang03g06400, Vang03g06770, Vang03g06860, Vang03g07050, Vang03g07220, Vang03g07410, Vang03g07620, Vang03g07740, Vang03g07980, Vang03g08070,
Vang03g08180, Vang03g08190, Vang03g08430, Vang03g08660, Vang03g08830, Vang03g09010, Vang03g09250, Vang03g09300, Vang03g09360, Vang03g09530, Vang03g09610, Vang03g09690, Vang03g09730, Vang03g09870, Vang03g10010, Vang03g10180, Vang03g10220, Vang03g10490, Vang03g10700, Vang03g10850, Vang03g10860, Vang03g10950, Vang03g10980, Vang03g11140, Vang03g11210,
Vang03g11500, Vang03g11540, Vang03g11690, Vang03g11970, Vang03g12020, Vang03g12210, Vang03g12690, Vang03g12830, Vang03g13320, Vang03g13340, Vang03g13500, Vang03g13670, Vang03g13680, Vang03g13860, Vang03g13920, Vang03g13960, Vang03g14300, Vang03g14350, Vang03g14430, Vang03g14530, Vang03g14560, Vang03g15060, Vang03g15470, Vang03g15480, Vang03g15530,
Vang03g15540, Vang03g15570, Vang03g15710, Vang03g15770, Vang03g15810, Vang03g15840, Vang03g16200, Vang03g16490, Vang03g16660, Vang03g16850, Vang03g17140, Vang03g17170, Vang03g17400, Vang03g17480, Vang03g17590, Vang03g17610, Vang03g17950, Vang03g18060, Vang03g18090, Vang0402s00030, Vang0402s00100, Vang0402s00130, Vang0404s00110, Vang0407s00090, Vang0408s00200,
Vang0410s00070, Vang0411s00100, Vang0429s00030, Vang0429s00040, Vang0429s00110, Vang0439s00070, Vang0441s00070, Vang0447s00020, Vang0450s00030, Vang0454s00040, Vang0454s00060, Vang0454s00130, Vang0459s00140, Vang0460s00060, Vang0461s00050, Vang0470s00110, Vang0471s00090, Vang0471s00100, Vang0471s00220, Vang0472s00070, Vang0477s00080, Vang0489s00050, Vang0490s00070, Vang0496s00030, Vang0496s00060,
Vang0497s00090, Vang04g00240, Vang04g00380, Vang04g00570, Vang04g00610, Vang04g00770, Vang04g00810, Vang04g00960, Vang04g01290, Vang04g01350, Vang04g01540, Vang04g02240, Vang04g02310, Vang04g02640, Vang04g03060, Vang04g03460, Vang04g03540, Vang04g03620, Vang04g04010, Vang04g04070, Vang04g04290, Vang04g04390, Vang04g04700, Vang04g04740, Vang04g05080,
Vang04g05120, Vang04g05180, Vang04g05190, Vang04g05260, Vang04g05910, Vang04g05950, Vang04g05960, Vang04g06470, Vang04g06490, Vang04g06740, Vang04g06760, Vang04g06850, Vang04g07170, Vang04g07280, Vang04g07420, Vang04g07500, Vang04g07860, Vang04g07970, Vang04g08020, Vang04g08130, Vang04g08180, Vang04g08190, Vang04g08230, Vang04g08240, Vang04g08270,
Vang04g08310, Vang04g08420, Vang04g08570, Vang04g08610, Vang04g08700, Vang04g08800, Vang04g08850, Vang04g08950, Vang04g09240, Vang04g09250, Vang04g09270, Vang04g09330, Vang04g09420, Vang04g09550, Vang04g09700, Vang04g09820, Vang04g09870, Vang04g09940, Vang04g10180, Vang04g10260, Vang04g10300, Vang04g10310, Vang04g10380, Vang04g10450, Vang04g10500,
Vang04g10530, Vang04g10810, Vang04g10830, Vang04g10850, Vang04g11010, Vang04g11250, Vang04g11360, Vang04g11530, Vang04g11600, Vang04g11740, Vang04g11770, Vang04g11780, Vang04g12490, Vang04g12920, Vang04g12930, Vang04g12960, Vang04g13070, Vang04g13290, Vang04g13330, Vang04g13430, Vang04g13870, Vang04g13980, Vang04g14040, Vang04g14500, Vang04g14800,
Vang04g14980, Vang04g15160, Vang04g15540, Vang04g15590, Vang04g15600, Vang04g15630, Vang04g16150, Vang04g16290, Vang04g16730, Vang04g16860, Vang04g17170, Vang04g17370, Vang04g17920, Vang0502s00010, Vang0502s00040, Vang0505s00110, Vang0509s00090, Vang0524s00060, Vang0528s00060, Vang0543s00040, Vang0543s00090, Vang0548s00010, Vang0548s00060, Vang0554s00010, Vang0556s00100,
Vang0562s00050, Vang0565s00020, Vang0569s00070, Vang0569s00090, Vang0578s00030, Vang0578s00070, Vang0578s00100, Vang0578s00130, Vang0588s00010, Vang05g00180, Vang05g00680, Vang05g00950, Vang05g01130, Vang05g01350, Vang05g01360, Vang05g01400, Vang05g01610, Vang05g01730, Vang05g01890, Vang05g01920, Vang05g02040, Vang05g02100, Vang05g02240, Vang05g02510, Vang05g02630,
Vang05g03360, Vang05g03460, Vang05g03510, Vang05g03560, Vang05g03630, Vang05g03760, Vang05g03800, Vang05g03850, Vang05g04010, Vang05g04440, Vang05g04540, Vang05g04550, Vang05g04590, Vang05g04750, Vang05g05050, Vang05g05080, Vang05g05170, Vang05g05350, Vang05g05690, Vang05g05950, Vang05g06120, Vang05g06350, Vang05g06440, Vang05g06630, Vang05g07160,
Vang05g07420, Vang05g07430, Vang05g07460, Vang05g07510, Vang05g07860, Vang05g08770, Vang05g09150, Vang05g09370, Vang05g09420, Vang05g09530, Vang05g09740, Vang05g10050, Vang05g10300, Vang05g10360, Vang05g10440, Vang0603s00040, Vang0607s00020, Vang0607s00100, Vang0609s00030, Vang0610s00010, Vang0612s00040, Vang0613s00090, Vang0615s00010, Vang0620s00010, Vang0620s00030,
Vang0623s00120, Vang0623s00130, Vang0623s00150, Vang0636s00110, Vang0638s00020, Vang0645s00010, Vang0645s00080, Vang0647s00050, Vang0654s00090, Vang0654s00120, Vang0659s00050, Vang0661s00030, Vang0661s00050, Vang0669s00040, Vang0690s00010, Vang0697s00070, Vang0699s00020, Vang06g00260, Vang06g00340, Vang06g00640, Vang06g00740, Vang06g00820, Vang06g00840, Vang06g00890, Vang06g01220,
Vang06g01310, Vang06g01350, Vang06g01370, Vang06g01460, Vang06g01540, Vang06g01550, Vang06g01820, Vang06g01840, Vang06g02800, Vang06g02830, Vang06g02910, Vang06g03270, Vang06g03320, Vang06g03360, Vang06g03430, Vang06g04090, Vang06g04230, Vang06g04290, Vang06g04360, Vang06g04560, Vang06g04580, Vang06g04660, Vang06g04670, Vang06g05000, Vang06g05070,
Vang06g05320, Vang06g05330, Vang06g05470, Vang06g05560, Vang06g05680, Vang06g05690, Vang06g05710, Vang06g05730, Vang06g06160, Vang06g06510, Vang06g06540, Vang06g06650, Vang06g06780, Vang06g06820, Vang06g06880, Vang06g07100, Vang06g07320, Vang06g07610, Vang06g07640, Vang06g07650, Vang06g07890, Vang06g08130, Vang06g08480, Vang06g08560, Vang06g08580,
Vang06g08650, Vang06g08840, Vang06g08910, Vang06g09380, Vang06g09440, Vang06g09510, Vang06g09890, Vang06g09900, Vang06g10210, Vang06g10390, Vang06g10580, Vang06g10860, Vang06g11060, Vang06g11110, Vang06g11270, Vang06g11610, Vang06g11730, Vang06g11960, Vang06g12060, Vang06g12100, Vang06g12590, Vang06g12790, Vang06g12990, Vang06g13060, Vang06g13150,
Vang06g13260, Vang06g13550, Vang06g13570, Vang06g13620, Vang06g14010, Vang06g14260, Vang06g14360, Vang06g14370, Vang06g14400, Vang06g14510, Vang06g14630, Vang06g14750, Vang06g15040, Vang06g15160, Vang06g15170, Vang06g15380, Vang06g15430, Vang06g15540, Vang06g15560, Vang06g15670, Vang06g15730, Vang06g15770, Vang06g15950, Vang06g16260, Vang06g16610,
Vang06g16970, Vang06g17020, Vang06g17270, Vang06g17330, Vang06g17810, Vang06g18090, Vang06g18180, Vang06g18230, Vang06g18260, Vang06g18290, Vang06g18510, Vang06g18610, Vang06g18750, Vang06g18790, Vang06g19210, Vang06g19220, Vang06g19260, Vang06g19480, Vang06g19630, Vang06g19700, Vang06g19730, Vang06g19780, Vang06g19950, Vang06g20040, Vang06g20130,
Vang06g20370, Vang06g20450, Vang06g20720, Vang06g20760, Vang06g21080, Vang06g21620, Vang06g21640, Vang06g21870, Vang06g22100, Vang06g22110, Vang06g22150, Vang06g22160, Vang06g22350, Vang06g22420, Vang06g22710, Vang06g22750, Vang06g22810, Vang06g22940, Vang06g23310, Vang06g23340, Vang06g23720, Vang06g23850, Vang06g23960, Vang06g24200, Vang06g24220,
Vang06g24240, Vang06g24310, Vang06g24480, Vang06g24640, Vang06g24870, Vang06g25180, Vang06g25450, Vang06g25720, Vang06g25810, Vang06g25920, Vang06g26120, Vang0702s00030, Vang0703s00040, Vang0706s00060, Vang0713s00010, Vang0715s00010, Vang0715s00040, Vang0719s00020, Vang0720s00030, Vang0730s00020, Vang0731s00040, Vang0733s00030, Vang0733s00080, Vang0734s00040, Vang0746s00040,
Vang0748s00020, Vang0751s00040, Vang0752s00050, Vang0758s00010, Vang0761s00010, Vang0767s00040, Vang0771s00090, Vang0772s00030, Vang0775s00010, Vang0784s00040, Vang0790s00020, Vang0790s00030, Vang0795s00060, Vang07g00200, Vang07g00290, Vang07g00540, Vang07g00670, Vang07g00680, Vang07g00990, Vang07g01020, Vang07g01140, Vang07g01600, Vang07g02030, Vang07g02070, Vang07g02130,
Vang07g02180, Vang07g02210, Vang07g02310, Vang07g02440, Vang07g02470, Vang07g02910, Vang07g03050, Vang07g03080, Vang07g03200, Vang07g03590, Vang07g03740, Vang07g04010, Vang07g04120, Vang07g04370, Vang07g04400, Vang07g04460, Vang07g04500, Vang07g04630, Vang07g04670, Vang07g05140, Vang07g05500, Vang07g05510, Vang07g05700, Vang07g05710, Vang07g05760,
Vang07g05790, Vang07g05920, Vang07g06190, Vang07g06250, Vang07g06700, Vang07g06790, Vang07g06830, Vang07g07010, Vang07g07030, Vang07g07050, Vang07g07440, Vang07g07780, Vang07g07870, Vang07g07940, Vang07g08170, Vang07g08190, Vang07g08460, Vang07g08560, Vang07g08580, Vang0819s00020, Vang0822s00040, Vang0841s00010, Vang0845s00020, Vang0847s00020, Vang0864s00040,
Vang0869s00030, Vang0870s00050, Vang0874s00020, Vang08g00620, Vang08g00660, Vang08g00810, Vang08g01000, Vang08g01240, Vang08g01390, Vang08g01400, Vang08g01490, Vang08g01510, Vang08g01650, Vang08g01690, Vang08g01740, Vang08g01760, Vang08g02020, Vang08g02140, Vang08g02270, Vang08g02330, Vang08g02350, Vang08g02380, Vang08g02430, Vang08g02460, Vang08g02500,
Vang08g02520, Vang08g02840, Vang08g02960, Vang08g03340, Vang08g03860, Vang08g03920, Vang08g04200, Vang08g04400, Vang08g04410, Vang08g04540, Vang08g04570, Vang08g04840, Vang08g04980, Vang08g05030, Vang08g05190, Vang08g05310, Vang08g05410, Vang08g05450, Vang08g05750, Vang08g05760, Vang08g05770, Vang08g05850, Vang08g05860, Vang08g06020, Vang08g06090,
Vang08g06600, Vang08g06610, Vang08g06700, Vang08g06810, Vang08g06950, Vang08g07020, Vang0900s00010, Vang0920s00020, Vang0927s00030, Vang0931s00030, Vang0931s00040, Vang0932s00010, Vang0934s00030, Vang0934s00050, Vang0945s00010, Vang0949s00030, Vang0968s00020, Vang0973s00020, Vang0978s00010, Vang0987s00050, Vang0990s00030, Vang0994s00040, Vang09g00040, Vang09g00190, Vang09g00200,
Vang09g00220, Vang09g00420, Vang09g00570, Vang09g00620, Vang09g00740, Vang09g00960, Vang09g01060, Vang09g01150, Vang09g01180, Vang09g01630, Vang09g01850, Vang09g01860, Vang09g01900, Vang09g02010, Vang09g02160, Vang09g02340, Vang09g02480, Vang09g02660, Vang09g02770, Vang09g02810, Vang09g02970, Vang09g03000, Vang09g03250, Vang09g03390, Vang09g03400,
Vang09g03410, Vang09g03640, Vang09g03680, Vang09g03770, Vang09g03840, Vang09g03900, Vang09g04410, Vang09g04790, Vang09g04810, Vang09g05030, Vang09g05130, Vang09g05200, Vang09g05220, Vang09g05280, Vang09g05290, Vang09g05320, Vang09g05360, Vang09g05790, Vang09g05890, Vang09g06540, Vang09g06580, Vang09g06620, Vang09g06630, Vang09g06680, Vang09g06750,
Vang09g06800, Vang09g06850, Vang09g06990, Vang09g07470, Vang09g07550, Vang09g07600, Vang09g07650, Vang09g07690, Vang09g08020, Vang09g08210, Vang09g08340, Vang09g08410, Vang09g08660, Vang09g08670, Vang09g08720, Vang09g08810, Vang09g08830, Vang09g09100, Vang09g09160, Vang1012s00010, Vang1028s00020, Vang1031s00030, Vang1049s00010, Vang1053s00030, Vang1058s00010,
Vang1072s00010, Vang1086s00020, Vang1088s00010, Vang10g00020, Vang10g00050, Vang10g00240, Vang10g00390, Vang10g00550, Vang10g00580, Vang10g01010, Vang10g01170, Vang10g01230, Vang10g01350, Vang10g01380, Vang10g01540, Vang10g01580, Vang10g01630, Vang10g01680, Vang10g01750, Vang10g01800, Vang10g01910, Vang10g02190, Vang10g02240, Vang10g02250, Vang10g02380,
Vang10g02430, Vang10g02700, Vang10g02800, Vang10g03090, Vang10g03280, Vang10g03290, Vang10g03380, Vang10g03510, Vang10g03770, Vang10g03860, Vang10g03870, Vang10g04060, Vang10g04320, Vang10g04450, Vang10g04570, Vang10g05020, Vang10g05300, Vang10g05360, Vang10g05370, Vang10g05430, Vang10g05440, Vang10g05530, Vang10g05560, Vang10g06130, Vang10g06280,
Vang10g06310, Vang10g06340, Vang10g06570, Vang10g06870, Vang10g06910, Vang10g07040, Vang10g07120, Vang10g07260, Vang10g07280, Vang1155s00020, Vang11g00010, Vang11g00190, Vang11g00220, Vang11g00470, Vang11g00690, Vang11g00720, Vang11g00740, Vang11g00750, Vang11g00990, Vang11g01170, Vang11g01300, Vang11g01410, Vang11g01460, Vang11g01780, Vang11g01840,
Vang11g02070, Vang11g02170, Vang11g02190, Vang11g02240, Vang11g02250, Vang11g02350, Vang11g02390, Vang11g02660, Vang11g02720, Vang11g02830, Vang11g02880, Vang11g02930, Vang11g02980, Vang11g03110, Vang11g03240, Vang11g03390, Vang11g03610, Vang11g03840, Vang11g03880, Vang11g03950, Vang11g04090, Vang11g04140, Vang11g04190, Vang11g04320, Vang11g04460,
Vang11g04640, Vang11g04850, Vang11g04990, Vang11g05010, Vang11g05020, Vang11g05070, Vang11g05120, Vang11g05200, Vang11g05630, Vang11g05720, Vang11g05810, Vang11g06010, Vang11g06180, Vang11g06190, Vang11g06300, Vang11g06500, Vang11g06800, Vang11g06930, Vang11g07130, Vang11g07450, Vang11g07570, Vang11g07810, Vang11g08060, Vang11g08110, Vang11g08120,
Vang11g08140, Vang11g08270, Vang11g08380, Vang11g08480, Vang11g08580, Vang11g08710, Vang11g08860, Vang11g08960, Vang11g09350, Vang11g09610, Vang11g09740, Vang11g10170, Vang11g10190, Vang11g10540, Vang11g11350, Vang11g11570, Vang11g12500, Vang11g12720, Vang11g13120, Vang11g13130, Vang11g13160, Vang11g13400, Vang11g13640, Vang11g13810, Vang11g13860,
Vang11g13870, Vang11g13880, Vang11g13910, Vang11g14140, Vang11g14250, Vang11g14290, Vang11g14310, Vang11g14440, Vang11g14550, Vang11g14620, Vang11g14720, Vang11g15410, Vang11g15450, Vang11g15490, Vang11g15740, Vang11g16790, Vang11g17090, Vang11g17270, Vang11g17540, Vang11g17700, Vang11g17740, Vang11g17820, Vang11g17920, Vang11g18050, Vang11g18540,
Vang11g18760, Vang11g18970, Vang1224s00010, Vang1224s00020, Vang1224s00030, Vang1384s00010, Vang1427s00020, Vang1445s00010, Vang1494s00010, Vang1577s00010, Vang1709s00010, Vang1879s00010, Vang1905s00010, Vang1927s00010, Vang2017s00010, Vang2039s00010, Vang2431s00010, Vang2724s00010, Vang2753s00010, Vang2871s00010, Vang3044s00010, Vang3113s00010

Regulon: Vang0278s00060 targets
